Phosphatidylethanolamine biosynthesis in Pseudodesulfovibrio cashew

Class: Phospholipid metabolism. Proteins placed by automatic annotation (unreviewed entries).

Sub-pathway: phosphatidylethanolamine from CDP-diacylglycerol
Step 2 of 2: phosphatidylserine decarboxylase (EC 4.1.1.65). Genes: psd (GM415_15450, A0A6I6JGZ7), psd (GM415_12690, A0A6I6JLC9)
  a 1,2-diacyl-sn-glycero-3-phospho-L-serine + H(+) = a 1,2-diacyl-sn-glycero-3-phosphoethanolamine + CO2 [RHEA:20828]
